Organism: Streptomyces afghaniensis 772. Proteins placed by automatic annotation (unreviewed entries).

Sub-pathway: L-glutamate 5-semialdehyde from L-glutamate
Step 1 of 2: glutamate 5-kinase (EC 2.7.2.11). Genes: proB (STAFG_0527, S4MZ03)
  L-glutamate + ATP = L-glutamyl 5-phosphate + ADP [RHEA:14877]
Step 2 of 2: glutamate-5-semialdehyde dehydrogenase (EC 1.2.1.41). Genes: proA (STAFG_0525, S4NV87)
  L-glutamate 5-semialdehyde + phosphate + NADP(+) = L-glutamyl 5-phosphate + NADPH + H(+) [RHEA:19541]

Sub-pathway: L-proline from L-glutamate 5-semialdehyde
Step 1 of 1: pyrroline-5-carboxylate reductase (EC 1.5.1.2). Genes: proC (STAFG_6793, S4M9S2)
  L-proline + NAD(+) = (S)-1-pyrroline-5-carboxylate + NADH + 2 H(+) [RHEA:14105]
  L-proline + NADP(+) = (S)-1-pyrroline-5-carboxylate + NADPH + 2 H(+) [RHEA:14109]

Not placed at a step:
Other members. Genes: STAFG_1779 (S4NRL1)

Pathway: L-proline biosynthesis (amino-acid biosynthesis) in Streptomyces afghaniensis 772.
